2692629.3 (emmamglass/ProbioticsAndWomensHealth): Thiamine metabolism
Organism: Copranaerobaculum intestinale
5 reactions and 6 genes.
The model file names no subsystems; reactions are grouped by the subsystem or pathway that their identifiers have in BiGG, VMH, KEGG or MetaCyc, so a group may be only a fragment of its pathway.
Identifiers like aarg:Aargi30884_05310 are KEGG genes, often of other species, which seem to stand in for this genome's matching genes.

reaction | equation | compartment | EC | gene rule | PMID
rxn27845_c: 1-Deoxy-D-Xylulose-5-Phosphate Synthase | Pyruvate + H+ + Glyceraldehyde3-phosphate -> CO2 + 1-deoxy-D-xylulose5-phosphate | cytosol | 2.2.1.7 | aarg:Aargi30884_05310 | -
rxn33098_c: Rxnqt-4191.D | Thiamine phosphate + H2O -> Thiamin + Phosphate + H+ | cytosol | 3.1.3.-, 3.1.3.100, 3.1.3.2 | wma:WM2015_1539 or psuu:Psuf_007680 or ciu:G4D55_07710 | -
rxn32226_c: Thiamine Pyrophosphokinase | ATP + Thiamin <-> AMP + TPP + H+ | cytosol | 2.7.6.2 | erb:A4V01_08940 | -
rxn31790_c: Thiamin Diphosphate Phosphohydrolase | TPP + H2O <-> Phosphate + H+ + Thiamine phosphate | cytosol | 3.6.1.15 | wma:WM2015_1539 or psuu:Psuf_007680 or ciu:G4D55_07710 | -
rxn01538_c: ATP:thiamine phosphotransferase | ADP + Thiamine phosphate -> ATP + Thiamin | cytosol | 2.7.1.89 | paga:PAGA_a3116 | -

Genes: wma:WM2015_1539, psuu:Psuf_007680, ciu:G4D55_07710, paga:PAGA_a3116, erb:A4V01_08940, aarg:Aargi30884_05310